Pertussis - Thauera sp. GDN1
KEGG pathway thag05133
Organism: Thauera sp. GDN1 (Prokaryotes > Bacteria > Betaproteobacteria > Thauera)
Derived from the reference map by orthology, which does not show that the pathway is active here.
Only part of this genome's gene assignments is listed here.
Class: Human Diseases > Infectious disease: bacterial

Pertussis, also known as whooping cough, is an acute respiratory infectious disease caused by a bacteria called Bordetella Pertussis. The characteristic symptoms are paroxysmal cough, inspiratory wheezing and post-tussive vomiting. Following the inhalation of respiratory secretions from an infected individual, bacteria enter the upper respiratory tract and adhere to epithelial cells. Several adhesion factors have been implicated: the filamentous hemagglutinin (FHA), fimbriae, and pertactin (Prn). Pertussis toxin (Ptx) and adenylate cyclase toxin (ACT) have been identified so far as major protein toxins of B. pertussis. PTX is a hexameric AB5-type exotoxin. Catalytic A subunit catalyzes the ADP-ribosylation of the Gi subunits of the heterotrimeric G protein, then inhibits multiple downstream pathways. ACT is able to penetrate the cytoplasmic membrane of host cells and becomes activated through the cleavage and the binding of calmodulin (CaM). Activated ACT converts ATP to cyclic AMP and subverts cellular signaling pathways.

## Genes
* tolC (CKCBHOJB_00739): outer membrane protein [K12340]
